Taurine and hypotaurine metabolism - Aliarcobacter cibarius
KEGG pathway acib00430
Organism: Aliarcobacter cibarius (Prokaryotes > Bacteria > Campylobacterota > Aliarcobacter)
Genes are placed on KEGG's reference pathway by orthology. The organism may not use every step.
Class: Metabolism > Metabolism of other amino acids

[Phosphate acetyltransferase-acetate kinase pathway, acetyl-CoA => acetate (module M00579, complete in this genome)]
1) Acetyl-CoA <=> Acetyl phosphate. Acetyl-CoA + Orthophosphate <=> CoA + Acetyl phosphate (R00230, EC 2.3.1.8). Catalysed by phosphate acetyltransferase: pta (ACBT_0833).
2) Acetyl phosphate <=> Acetate. ATP + Acetate <=> ADP + Acetyl phosphate (R00315, EC 2.7.2.1). Catalysed by acetate kinase: ackA1 (ACBT_0832), ackA2 (ACBT_0834), ackA3 (ACBT_0835).

[Modules complete in this genome]
* Phosphate acetyltransferase-acetate kinase pathway, acetyl-CoA => acetate (M00579)
